# Glutathione metabolism - Fervidicoccus fontis
KEGG pathway ffo00480
Organism: Fervidicoccus fontis (Prokaryotes > Archaea > Thermoproteota > Fervidicoccus)
Derived from the reference map by orthology, which does not show that the pathway is active here.
Class: Metabolism > Metabolism of other amino acids

[Reactions]
* Glutathione => Cys-Gly + L-Glutamate. Glutathione + H2O <=> Cys-Gly + L-Glutamate (R00494, EC 3.4.19.13). Catalysed by gamma-glutamyltranspeptidase / glutathione hydrolase: FFONT_0189.
* Glutathione + L-Amino acid => (5-L-Glutamyl)-L-amino acid + Cys-Gly. Glutathione + L-Amino acid <=> Cys-Gly + (5-L-Glutamyl)-L-amino acid (R01262, EC 2.3.2.2). Catalysed by gamma-glutamyltranspeptidase / glutathione hydrolase: FFONT_0189.
* R-S-Glutathione => R-S-Cysteinylglycine + L-Glutamate. R-S-Glutathione + H2O <=> R-S-Cysteinylglycine + L-Glutamate (R03916, EC 2.3.2.2). Catalysed by gamma-glutamyltranspeptidase / glutathione hydrolase: FFONT_0189.
* Putrescine => Spermidine. S-Adenosylmethioninamine + Putrescine <=> 5'-Methylthioadenosine + Spermidine (R01920, EC 2.5.1.16). Catalysed by spermidine synthase: FFONT_1118.
* Cadaverine => Aminopropylcadaverine. S-Adenosylmethioninamine + Cadaverine <=> 5'-Methylthioadenosine + Aminopropylcadaverine (R08359, EC 2.5.1.16). Catalysed by spermidine synthase: FFONT_1118.
